Lipopolysaccharide biosynthesis in Melainabacterium MEL.A1
Subsystem of AGORA 1.03 Melainabacterium MEL.A1, a genome-scale metabolic model of Melainabacterium MEL.A1. It holds 30 reactions and 12 genes.

1. 3-deoxy-D-manno-octulosonic-acid 8-phosphate synthease, reversible
   D-Arabinose 5-phosphate + H2O + Phosphoenolpyruvate ⇌ 3-Deoxy-D-manno-octulosonate 8-phosphate + phosphate  (cytosol)
   Genes: 6666666.50238.peg.1547

2. 3-deoxy-manno-octulosonate-8-phosphatase, EC 3.1.3.45
   H2O + 3-Deoxy-D-manno-octulosonate 8-phosphate → 3-Deoxy-D-manno-2-octulosonate + phosphate  (cytosol)
   Genes: 6666666.50238.peg.1681

3. 3-deoxy-manno-octulosonate cytidylyltransferase, EC 2.7.7.38
   CTP + 3-Deoxy-D-manno-2-octulosonate → CMP-3-deoxy-D-manno-octulosonate + Diphosphate  (cytosol)
   Genes: 6666666.50238.peg.120

4. 3-deoxy-D-manno-octulosonic acid transferase
   CMP-3-deoxy-D-manno-octulosonate + KDO-lipid IV(A) ⇌ CMP + H+ + KDO(2)-lipid IV(A)  (cytosol)

5. Endotoxin Synthesis (lauroyl transferase), EC 2.3.1.241
   Dodecanoyl-ACP (n-C12:0ACP) + KDO(2)-lipid IV(A) → acyl carrier protein + KDO(2)-lipid IV(A) with laurate  (cytosol)

6. Endotoxin Synthesis (myristoyl transferase), EC 2.3.1.243
   KDO(2)-lipid IV(A) with laurate + Myristoyl-ACP (n-C14:0ACP) → acyl carrier protein + KDO(2)-lipid (A)  (cytosol)

7. heptosyltransferase I (LPS core synthesis), EC 2.4
   ADP-L-glycero-D-manno-heptose + KDO(2)-lipid (A) → ADP + H+ + heptosyl-kdo2-lipidA  (cytosol)
   Genes: 6666666.50238.peg.860

8. heptosyltransferase II (LPS core synthesis), EC 2
   ADP-L-glycero-D-manno-heptose + heptosyl-kdo2-lipidA → ADP + H+ + heptosyl-heptosyl-kdo2-lipidA  (cytosol)
   Genes: 6666666.50238.peg.795

9. LPS heptose kinase I (LPS core synthesis)
   ATP + heptosyl-heptosyl-kdo2-lipidA → ADP + H+ + phospho-heptosyl-heptosyl-kdo2-lipidA  (cytosol)

10. heptosyltransferase III (LPS core synthesis)
   ADP-L-glycero-D-manno-heptose + phospho-heptosyl-heptosyl-kdo2-lipidA → ADP + H+ + heptosyl-phospho-heptosyl-heptosyl-kdo2-lipidA  (cytosol)

11. LPS heptose kinase II (LPS core synthesis)
   ATP + heptosyl-phospho-heptosyl-heptosyl-kdo2-lipidA → ADP + H+ + phospho-heptosyl-phospho-heptosyl-heptosyl-kdo2-lipidA  (cytosol)

12. 3-deoxy-D-manno-octulosonic acid transferase III (LPS core biosynthesis)
   CMP-3-deoxy-D-manno-octulosonate + phospho-heptosyl-phospho-heptosyl-heptosyl-kdo2-lipidA → CMP + H+ + kdo-phospho-heptosyl-phospho-heptosyl-heptosyl-kdo2-lipidA  (cytosol)

13. rhamnosyltransferase I (LPS core biosynthesis)
   dTDP-L-rhamnose + kdo-phospho-heptosyl-phospho-heptosyl-heptosyl-kdo2-lipidA → dTDP + H+ + inner core oligosaccharide lipid A (E coli)  (cytosol)

14. glucosyltransferase I (LPS core synthesis)
   inner core oligosaccharide lipid A (E coli) + UDPglucose → glucosyl-inner core oligosaccharide lipid A + H+ + UDP  (cytosol)

15. galactosyltransferase I (LPS core synthesis)
   glucosyl-inner core oligosaccharide lipid A + UDPglucose → galactosyl-glucosyl-inner core oligosaccharide lipid A + H+ + UDP  (cytosol)

16. glucosyltransferase II (LPS core synthesis)
   galactosyl-glucosyl-inner core oligosaccharide lipid A + UDPglucose → glucosyl-galactosyl-glucosyl-inner core oligosaccharide lipid A + H+ + UDP  (cytosol)

17. glucosyltransferase III (LPS core synthesis)
   glucosyl-galactosyl-glucosyl-inner core oligosaccharide lipid A + UDPglucose → glucosyl-glucosyl-galactosyl-glucosyl-inner core oligosaccharide lipid A + H+ + UDP  (cytosol)

18. heptosyltransferase IV (LPS core synthesis), EC 2.4.1.56
   ADP-L-glycero-D-manno-heptose + glucosyl-glucosyl-galactosyl-glucosyl-inner core oligosaccharide lipid A → ADP + core oligosaccharide lipid A + H+  (cytosol)

19. 3-deoxy-D-manno-octulosonic acid transferase, EC 2.4.99.12
   CMP-3-deoxy-D-manno-octulosonate + 2,3,23-Tetrakis(beta-hydroxymyristoyl)-D-glucosaminyl-1,6-beta-D-glucosamine 1,4-bisphosphate → CMP + H+ + KDO-lipid IV(A)  (cytosol)

20. sedoheptulose 7-phosphate isomerase (reversible)
   Sedoheptulose 7-phosphate ⇌ D-Glycero-D-manno-heptose 7-phosphate  (cytosol)

21. D-glycero-D-manno-heptose 7-phosphate kinase
   ATP + D-Glycero-D-manno-heptose 7-phosphate → ADP + D-Glycero-D-manno-heptose 1,7-bisphosphate + H+  (cytosol)
   Genes: 6666666.50238.peg.1758 or 6666666.50238.peg.1291

22. D-glycero-D-manno-heptose 1,7-bisphosphate phosphatase
   D-Glycero-D-manno-heptose 1,7-bisphosphate + H2O → D-Glycero-D-manno-heptose 1-phosphate + phosphate  (cytosol)

23. D-glycero-D-manno-hepose 1-phosphate adenyltransferase, EC 2.7.7.70
   ATP + D-Glycero-D-manno-heptose 1-phosphate + H+ → ADP-D-glycero-D-manno-heptose + Diphosphate  (cytosol)
   Genes: 6666666.50238.peg.1758 or 6666666.50238.peg.1291

24. ADP-D-glycero-D-manno-heptose epimerase, EC 5.1.3.20
   ADP-D-glycero-D-manno-heptose → ADP-L-glycero-D-manno-heptose  (cytosol)

25. dTDP-4-dehydrorhamnose reductase, reversible
   dTDP-4-dehydro-6-deoxy-L-mannose(2-) + H+ + NADPH ⇌ dTDP-L-rhamnose + NADP+  (cytosol)
   Genes: 6666666.50238.peg.1076

26. UDP-3-O-acetylglucosamine deacetylase, EC 3.5.1.108
   H2O + UDP-3-O-(3-hydroxytetradecanoyl)-N-acetylglucosamine → acetate + UDP-3-O-(3-hydroxytetradecanoyl)-D-glucosamine  (cytosol)
   Genes: 6666666.50238.peg.1289

27. UDP-3-O-(3-hydroxymyristoyl)glucosamine acyltransferase, EC 2.3.1.191
   (R)-3-Hydroxytetradecanoyl-[acyl-carrier protein] + UDP-3-O-(3-hydroxytetradecanoyl)-D-glucosamine → acyl carrier protein + H+ + UDP-2,3-bis(3-hydroxytetradecanoyl)glucosamine  (cytosol)
   Genes: 6666666.50238.peg.1290

28. Lipid A disaccaride synthase, EC 2.4.1.182
   2,3-Bis(3-hydroxytetradecanoyl)-beta-D-glucosaminyl 1-phosphate + UDP-2,3-bis(3-hydroxytetradecanoyl)glucosamine → H+ + Lipid A Disaccharide + UDP  (cytosol)
   Genes: 6666666.50238.peg.1770

29. Tetraacyldisaccharide 4kinase, EC 2.7.1.130
   ATP + Lipid A Disaccharide → ADP + H+ + 2,3,23-Tetrakis(beta-hydroxymyristoyl)-D-glucosaminyl-1,6-beta-D-glucosamine 1,4-bisphosphate  (cytosol)
   Genes: 6666666.50238.peg.426

30. UDP-sugar hydrolase, EC 3.6.1.54
   H2O + UDP-2,3-bis(3-hydroxytetradecanoyl)glucosamine → 2 H+ + 2,3-Bis(3-hydroxytetradecanoyl)-beta-D-glucosaminyl 1-phosphate + UMP  (cytosol)